Fatty acid activation (cytosolic) in Haemonchus contortus
Subsystem of Haecon_GEMv07 (haecon-GEM), a genome-scale metabolic model of Haemonchus contortus. It holds 59 reactions and 2 genes.

1. MAR00188
   ATP + CoA + lauric acid → AMP + lauroyl-CoA + PPi  (cytosol)
   Genes: V3C99_008910 or V3C99_019229

2. MAR00192
   ATP + CoA + tridecylic acid → AMP + PPi + tridecanoyl-CoA  (cytosol)
   Genes: V3C99_008910 or V3C99_019229

3. MAR00196
   ATP + CoA + myristic acid → AMP + myristoyl-CoA + PPi  (cytosol)
   Genes: V3C99_008910 or V3C99_019229

4. MAR00200
   (9E)-tetradecenoic acid + ATP + CoA → (9E)-tetradecenoyl-CoA + AMP + PPi  (cytosol)
   Genes: V3C99_008910 or V3C99_019229

5. MAR00204
   (7Z)-tetradecenoic acid + ATP + CoA → (7Z)-tetradecenoyl-CoA + AMP + PPi  (cytosol)
   Genes: V3C99_008910 or V3C99_019229

6. MAR00209
   ATP + CoA + physeteric acid → 5-tetradecenoyl-CoA + AMP + PPi  (cytosol)
   Genes: V3C99_008910 or V3C99_019229

7. MAR00213
   ATP + CoA + pentadecylic acid → AMP + pentadecanoyl-CoA + PPi  (cytosol)
   Genes: V3C99_008910 or V3C99_019229

8. Palmitate:CoA ligase (AMP-forming)
   ATP + CoA + palmitate → AMP + palmitoyl-CoA + PPi  (cytosol)
   Genes: V3C99_008910 or V3C99_019229
   Evidence: PMID 8584017, 10548543, 17379924, 17681178

9. MAR00226
   ATP + CoA + palmitolate → AMP + palmitoleoyl-CoA + PPi  (cytosol)
   Genes: V3C99_008910 or V3C99_019229
   Evidence: PMID 8584017, 9784915, 10479480

10. MAR00233
   7-palmitoleic acid + ATP + CoA → 7-hexadecenoyl-CoA + AMP + PPi  (cytosol)
   Genes: V3C99_008910 or V3C99_019229

11. MAR00237
   ATP + CoA + margaric acid → AMP + heptadecanoyl-CoA + PPi  (cytosol)
   Genes: V3C99_008910 or V3C99_019229

12. MAR00241
   (10Z)-heptadecenoic acid + ATP + CoA → (10Z)-heptadecenoyl-CoA + AMP + PPi  (cytosol)
   Genes: V3C99_008910 or V3C99_019229

13. MAR00245
   9-heptadecylenic acid + ATP + CoA → 9-heptadecenoyl-CoA + AMP + PPi  (cytosol)
   Genes: V3C99_008910 or V3C99_019229

14. MAR00249
   ATP + CoA + stearate → AMP + PPi + stearoyl-CoA  (cytosol)
   Genes: V3C99_008910 or V3C99_019229
   Evidence: PMID 8584017

15. MAR00255
   (13Z)-octadecenoic acid + ATP + CoA → (13Z)-octadecenoyl-CoA + AMP + PPi  (cytosol)
   Genes: V3C99_008910 or V3C99_019229

16. MAR00259
   ATP + cis-vaccenic acid + CoA → AMP + cis-vaccenoyl-CoA + PPi  (cytosol)
   Genes: V3C99_008910 or V3C99_019229

17. MAR00263
   ATP + CoA + oleate → AMP + oleoyl-CoA + PPi  (cytosol)
   Genes: V3C99_008910 or V3C99_019229
   Evidence: PMID 8584017

18. MAR00267
   ATP + CoA + elaidate → (9E)-octadecenoyl-CoA + AMP + PPi  (cytosol)
   Genes: V3C99_008910 or V3C99_019229

19. MAR00271
   (7Z)-octadecenoic acid + ATP + CoA → (13Z)-octadecenoyl-CoA + AMP + PPi  (cytosol)
   Genes: V3C99_008910 or V3C99_019229

20. MAR00275
   (6Z,9Z)-octadecadienoic acid + ATP + CoA → (6Z,9Z)-octadecadienoyl-CoA + AMP + PPi  (cytosol)
   Genes: V3C99_008910 or V3C99_019229

21. MAR00279
   ATP + CoA + nonadecylic acid → AMP + nonadecanoyl-CoA + PPi  (cytosol)
   Genes: V3C99_008910 or V3C99_019229

22. MAR00283
   ATP + CoA + eicosanoate → AMP + eicosanoyl-CoA + PPi  (cytosol)
   Genes: V3C99_008910 or V3C99_019229

23. MAR00289
   (13Z)-eicosenoic acid + ATP + CoA → (13Z)-eicosenoyl-CoA + AMP + PPi  (cytosol)
   Genes: V3C99_008910 or V3C99_019229

24. MAR00293
   ATP + cis-gondoic acid + CoA → (11Z)-eicosenoyl-CoA + AMP + PPi  (cytosol)
   Genes: V3C99_008910 or V3C99_019229

25. MAR00297
   9-eicosenoic acid + ATP + CoA → 9-eicosenoyl-CoA + AMP + PPi  (cytosol)
   Genes: V3C99_008910 or V3C99_019229

26. MAR00301
   8,11-eicosadienoic acid + ATP + CoA → (8Z,11Z)-eicosadienoyl-CoA + AMP + PPi  (cytosol)
   Genes: V3C99_008910 or V3C99_019229

27. MAR00305
   ATP + CoA + mead acid → (5Z,8Z,11Z)-eicosatrienoyl-CoA + AMP + PPi  (cytosol)
   Genes: V3C99_008910 or V3C99_019229

28. MAR00309
   ATP + CoA + heneicosanoic acid → AMP + heneicosanoyl-CoA + PPi  (cytosol)
   Genes: V3C99_008910 or V3C99_019229

29. MAR00313
   ATP + behenic acid + CoA → AMP + docosanoyl-CoA + PPi  (cytosol)
   Genes: V3C99_008910 or V3C99_019229

30. MAR00319
   ATP + cis-erucic acid + CoA → (13Z)-docosenoyl-CoA + AMP + PPi  (cytosol)
   Genes: V3C99_008910 or V3C99_019229

31. MAR00323
   ATP + cis-cetoleic acid + CoA → (11Z)-docosenoyl-CoA + AMP + PPi  (cytosol)
   Genes: V3C99_008910 or V3C99_019229

32. MAR00327
   ATP + CoA + tricosanoic acid → AMP + PPi + tricosanoyl-CoA  (cytosol)
   Genes: V3C99_008910 or V3C99_019229

33. MAR00331
   ATP + CoA + lignocerate → AMP + PPi + tetracosanoyl-CoA  (cytosol)
   Genes: V3C99_008910 or V3C99_019229

34. MAR00337
   ATP + CoA + nervonic acid → (15Z)-tetracosenoyl-CoA + AMP + PPi  (cytosol)
   Genes: V3C99_008910 or V3C99_019229

35. MAR00341
   ATP + cerotic acid + CoA → AMP + hexacosanoyl-CoA + PPi  (cytosol)
   Genes: V3C99_008910 or V3C99_019229

36. MAR00345
   ATP + CoA + ximenic acid → AMP + hexacosenoyl-CoA + PPi  (cytosol)
   Genes: V3C99_008910 or V3C99_019229

37. MAR00349
   ATP + CoA + linolenate → AMP + linolenoyl-CoA + PPi  (cytosol)
   Genes: V3C99_008910 or V3C99_019229

38. MAR00353
   ATP + CoA + stearidonic acid → (6Z,9Z,12Z,15Z)-octadecatetraenoyl-CoA + AMP + PPi  (cytosol)
   Genes: V3C99_008910 or V3C99_019229

39. MAR00357
   ATP + CoA + omega-3-arachidonic acid → (8Z,11Z,14Z,17Z)-eicosatetraenoyl-CoA + AMP + PPi  (cytosol)
   Genes: V3C99_008910 or V3C99_019229

40. MAR00361
   ATP + CoA + EPA → (5Z,8Z,11Z,14Z,17Z)-eicosapentaenoyl-CoA + AMP + PPi  (cytosol)
   Genes: V3C99_008910 or V3C99_019229
   Evidence: PMID 10479480, 9784915

41. MAR00365
   ATP + CoA + DPA → (7Z,10Z,13Z,16Z,19Z)-docosapentaenoyl-CoA + AMP + PPi  (cytosol)
   Genes: V3C99_008910 or V3C99_019229

42. MAR00369
   (9Z,12Z,15Z,18Z,21Z)-TPA + ATP + CoA → (9Z,12Z,15Z,18Z,21Z)-tetracosapentaenoyl-CoA + AMP + PPi  (cytosol)
   Genes: V3C99_008910 or V3C99_019229

43. MAR00373
   (6Z,9Z,12Z,15Z,18Z,21Z)-THA + ATP + CoA → (6Z,9Z,12Z,15Z,18Z,21Z)-tetracosahexaenoyl-CoA + AMP + PPi  (cytosol)
   Genes: V3C99_008910 or V3C99_019229
   Evidence: PMID 9784915

44. MAR00377
   ATP + CoA + DHA → (4Z,7Z,10Z,13Z,16Z,19Z)-docosahexaenoyl-CoA + AMP + PPi  (cytosol)
   Genes: V3C99_008910 or V3C99_019229

45. MAR00381
   (11Z,14Z,17Z)-eicosatrienoic acid + ATP + CoA → (11Z,14Z,17Z)-eicosatrienoyl-CoA + AMP + PPi  (cytosol)
   Genes: V3C99_008910 or V3C99_019229

46. MAR00385
   13,16,19-docosatrienoic acid + ATP + CoA → 13,16,19-docosatrienoyl-CoA + AMP + PPi  (cytosol)
   Genes: V3C99_008910 or V3C99_019229

47. MAR00389
   10,13,16,19-docosatetraenoic acid + ATP + CoA → 10,13,16,19-docosatetraenoyl-CoA + AMP + PPi  (cytosol)
   Genes: V3C99_008910 or V3C99_019229

48. MAR00393
   12,15,18,21-tetracosatetraenoic acid + ATP + CoA → 12,15,18,21-tetracosatetraenoyl-CoA + AMP + PPi  (cytosol)
   Genes: V3C99_008910 or V3C99_019229

49. MAR00397
   ATP + CoA + linoleate → AMP + linoleoyl-CoA + PPi  (cytosol)
   Genes: V3C99_008910 or V3C99_019229
   Evidence: PMID 8584017

50. MAR00401
   ATP + CoA + gamma-linolenate → AMP + gamma-linolenoyl-CoA + PPi  (cytosol)
   Genes: V3C99_008910 or V3C99_019229
   Evidence: PMID 8584017

51. MAR00405
   ATP + CoA + dihomo-gamma-linolenate → AMP + dihomo-gamma-linolenoyl-CoA + PPi  (cytosol)
   Genes: V3C99_008910 or V3C99_019229

52. Arachidonate:CoA ligase (AMP-forming)
   arachidonate + ATP + CoA → AMP + arachidonyl-CoA + PPi  (cytosol)
   Genes: V3C99_008910 or V3C99_019229
   Evidence: PMID 8584017, 12525535, 11889465

53. MAR00413
   adrenic acid + ATP + CoA → (7Z,10Z,13Z,16Z)-docosatetraenoyl-CoA + AMP + PPi  (cytosol)
   Genes: V3C99_008910 or V3C99_019229

54. MAR00417
   (9Z,12Z,15Z,18Z)-TTA + ATP + CoA → (9Z,12Z,15Z,18Z)-tetracosatetraenoyl-CoA + AMP + PPi  (cytosol)
   Genes: V3C99_008910 or V3C99_019229

55. MAR00421
   (6Z,9Z,12Z,15Z,18Z)-TPA + ATP + CoA → (6Z,9Z,12Z,15Z,18Z)-tetracosapentaenoyl-CoA + AMP + PPi  (cytosol)
   Genes: V3C99_008910 or V3C99_019229
   Evidence: PMID 10479480, 9784915

56. MAR00425
   (4Z,7Z,10Z,13Z,16Z)-DPA + ATP + CoA → (4Z,7Z,10Z,13Z,16Z)-docosapentaenoyl-CoA + AMP + PPi  (cytosol)
   Genes: V3C99_008910 or V3C99_019229

57. MAR00429
   (11Z,14Z)-eicosadienoic acid + ATP + CoA → (11Z,14Z)-eicosadienoyl-CoA + AMP + PPi  (cytosol)
   Genes: V3C99_008910 or V3C99_019229

58. MAR00433
   (13Z,16Z)-docosadienoic acid + ATP + CoA → (13Z,16Z)-docosadienoyl-CoA + AMP + PPi  (cytosol)
   Genes: V3C99_008910 or V3C99_019229

59. MAR00437
   10,13,16-docosatriynoic acid + ATP + CoA → 10,13,16-docosatrienoyl-CoA + AMP + PPi  (cytosol)
   Genes: V3C99_008910 or V3C99_019229

Genes: V3C99_008910, V3C99_019229